Pathway: Sulfur metabolism - Acinetobacter vivianii
KEGG pathway aviv00920
Organism: Acinetobacter vivianii (Prokaryotes > Bacteria > other Gammaproteobacteria > Acinetobacter)
Genes are placed on KEGG's reference pathway by orthology. The organism may not use every step.
Class: Metabolism > Energy metabolism

Sulfur is an essential element for life and the metabolism of organic sulfur compounds plays an important role in the global sulfur cycle. Sulfur occurs in various oxidation states ranging from +6 in sulfate to -2 in sulfide (H2S). Sulfate reduction can occur in both an energy consuming assimilatory pathway and an energy producing dissimilatory pathway. The assimilatory pathway, which is found in a wide range of organisms, produces reduced sulfur compounds for the biosynthesis of S-containing amino acids and does not lead to direct excretion of sulfide. In the dissimilatory pathway, which is restricted to obligatory anaerobic bacterial and archaeal lineages, sulfate (or sulfur) is the terminal electron acceptor of the respiratory chain producing large quantities of inorganic sulfide. Both pathways start from the activation of sulfate by reaction with ATP to form adenylyl sulfate (APS). In the assimilatory pathway APS is converted to 3'-phosphoadenylyl sulfate (PAPS) and then reduced to sulfite, and sulfite is further reduced to sulfide by the assimilatory sulfite reductase. In the dissimilatory pathway APS is directly reduced to sulfite, and sulfite is further reduced to sulfide by the dissimilatory sulfite reductase. The capacity for oxidation of sulfur is quite widespread among bacteria and archaea, comprising phototrophs and chemolithoautotrophs. The SOX (sulfur-oxidation) system is a well-known sulfur oxidation pathway and is found in both photosynthetic and non-photosynthetic sulfur-oxidizing bacteria. Green sulfur bacteria and purple sulfur bacteria carry out anoxygenic photosynthesis with reduced sulfur compounds such as sulfide and elemental sulfur, as well as thiosulfate (in some species with the SOX system), as the electron donor for photoautotrophic growth. In some chemolithoautotrophic sulfur oxidizers (such as Thiobacillus denitrificans), it has been suggested that dissimilatory sulfur reduction enzymes operate in the reverse direction, forming a sulfur oxidation pathway from sulfite to APS and then to sulfate.

Cysteine biosynthesis, serine => cysteine (module M00021, complete in this genome)
1. L-Serine => O-Acetyl-L-serine. L-Serine + Acetyl-CoA <=> O-Acetyl-L-serine + CoA (R00586, EC 2.3.1.30). Catalysed by serine O-acetyltransferase: LF296_05655, cysE (LF296_07105).
2. O-Acetyl-L-serine + Hydrogen sulfide => L-Cysteine. O-Acetyl-L-serine + Hydrogen sulfide <=> L-Cysteine + Acetate (R00897, EC 2.5.1.47). Catalysed by cysteine synthase: cysK (LF296_17440).

Assimilatory sulfate reduction, sulfate => H2S (module M00176, partly present)
1. Sulfate <=> Adenylyl sulfate. ATP + Sulfate <=> Diphosphate + Adenylyl sulfate (R00529, EC 2.7.7.4). Catalysed by sulfate adenylyltransferase subunit 1: cysN (LF296_12990); sulfate adenylyltransferase subunit 2: cysD (LF296_12995).
2. Adenylyl sulfate => 3'-Phosphoadenylyl sulfate. Reaction R00509. No gene is listed for this step.
3. 3'-Phosphoadenylyl sulfate => Sulfite. Thioredoxin + 3'-Phosphoadenylyl sulfate <=> Thioredoxin disulfide + Sulfite + Adenosine 3',5'-bisphosphate (R02021, EC 1.8.4.8). Catalysed by phosphoadenosine phosphosulfate reductase: LF296_14815.
4. Sulfite <=> Hydrogen sulfide. Hydrogen sulfide + 3 NADP+ + 3 H2O <=> Sulfite + 3 NADPH + 3 H+ (R00858, EC 1.8.1.2). Catalysed by sulfite reductase (NADPH) flavoprotein alpha-component: LF296_14960; sulfite reductase (NADPH) hemoprotein beta-component: LF296_15200.

Dimethylsulfoniopropionate (DMSP) degradation, demethylation pathway, DMSP => methanethiol (module M00990, partly present)
1. S,S-Dimethyl-beta-propiothetin => 3-(Methylthio)propanoate. Reaction R10333. No gene is listed for this step.
2. 3-(Methylthio)propanoate => 3-(Methylthio)propanoyl-CoA. ATP + 3-(Methylthio)propanoate + CoA <=> AMP + Diphosphate + 3-(Methylthio)propanoyl-CoA (R10820, EC 6.2.1.44). Catalysed by 3-(methylthio)propionyl---CoA ligase: LF296_03385.
3. 3-(Methylthio)propanoyl-CoA => 3-(Methylthio)acryloyl-CoA. 3-(Methylthio)propanoyl-CoA + Acceptor <=> 3-(Methylthio)acryloyl-CoA + Reduced acceptor (R11130, EC 1.3.99.41). Catalysed by 3-(methylsulfanyl)propanoyl-CoA dehydrogenase: LF296_01860, LF296_15435, LF296_15440.
4. 3-(Methylthio)acryloyl-CoA => Methanethiol + Acetaldehyde. Reaction R10936. No gene is listed for this step.

Further reactions
- 3'-Phosphoadenylyl sulfate => Adenylyl sulfate. 3'-Phosphoadenylyl sulfate + H2O <=> Adenylyl sulfate + Orthophosphate (R00508, EC 3.1.3.7). Catalysed by 3'(2'), 5'-bisphosphate nucleotidase: LF296_06890.
- O-Succinyl-L-homoserine + Hydrogen sulfide => Succinate + L-Homocysteine. O-Succinyl-L-homoserine + Hydrogen sulfide <=> L-Homocysteine + Succinate (R01288, EC 2.5.1.-). Catalysed by O-succinylhomoserine sulfhydrylase: LF296_08610.
- Thiosulfate => Sulfite. Thiosulfate + Cyanide ion <=> Sulfite + Thiocyanate (R01931, EC 2.8.1.1). Catalysed by thiosulfate/3-mercaptopyruvate sulfurtransferase: LF296_00420.
- L-Homoserine => O-Succinyl-L-homoserine. Succinyl-CoA + L-Homoserine <=> CoA + O-Succinyl-L-homoserine (R01777, EC 2.3.1.46). Catalysed by homoserine O-acetyltransferase/O-succinyltransferase: LF296_02420.
- Taurine => Sulfite. Taurine + 2-Oxoglutarate + Oxygen <=> Sulfite + Aminoacetaldehyde + Succinate + CO2 (R05320, EC 1.14.11.17). Catalysed by taurine dioxygenase: tauD (LF296_05680).
- Alkanesulfonate => Sulfite. Alkanesulfonate + Reduced FMN + Oxygen <=> Aldehyde + FMN + Sulfite + H2O (R07210, EC 1.14.14.5). Catalysed by FMN reductase: msuE (LF296_00905); alkanesulfonate monooxygenase: ssuD (LF296_18210).
- Dimethyl sulfone => Methanesulfonic acid. Dimethyl sulfone + 2 Reduced FMN + 2 Oxygen <=> Methanesulfonic acid + Formaldehyde + 2 FMN + 2 H2O (R10203, EC 1.14.14.35). Catalysed by dimethylsulfone monooxygenase: sfnG (LF296_00900).
- Methanesulfonic acid => Sulfite. Methanesulfonic acid + Reduced FMN + Oxygen <=> FMN + Sulfite + H2O + Formaldehyde (R10206, EC 1.14.14.34, 1.14.14.5). Catalysed by FMN reductase: msuE; alkanesulfonate monooxygenase: ssuD.

Other genes on the map
- LF296_06175: sulfate ABC transporter substrate-binding protein [K02048]
- LF296_01355: sulfate ABC transporter substrate-binding protein [K23163]
- cysT (LF296_06165): sulfate ABC transporter permease subunit CysT [K02046]
- cysW (LF296_06160): sulfate ABC transporter permease subunit CysW [K02047]
- cysA (LF296_06155): sulfate ABC transporter ATP-binding protein [K02045; EC 7.3.2.3]
- tauA (LF296_05665): taurine ABC transporter substrate-binding protein [K15551]
- tauC (LF296_05675): taurine ABC transporter permease TauC [K15552]
- LF296_05670: ATP-binding cassette domain-containing protein [K10831; EC 7.6.2.7]
- LF296_18200: sulfonate ABC transporter substrate-binding protein [K15553]
- LF296_18205: aliphatic sulfonate ABC transporter substrate-binding protein [K15553]
- ssuC (LF296_18215): aliphatic sulfonate ABC transporter permease SsuC [K15554]
- LF296_18220: ATP-binding cassette domain-containing protein [K15555; EC 7.6.2.14]

Modules complete in this genome
- Cysteine biosynthesis, serine => cysteine (M00021)
